Ligand: VEGFD
Organism: Macaca mulatta

Receptors in cell-cell communication lists:
- FLT4: listed by ConnectomeDB2025; inferred from the human pair; PMID 21148085, 9435229
- ITGA9: listed by ConnectomeDB2025; inferred from the human pair; PMID 15590642
- ITGB1: listed by ConnectomeDB2025; inferred from the human pair; PMID 15590642
- KDR: listed by ConnectomeDB2025; inferred from the human pair; PMID 9435229
- NRP2: listed by ConnectomeDB2025; inferred from the human pair; PMID 16816121